Staphylococcus aureus AR_0222

Carbohydrate-active enzymes of this genome, by CAZy family (locus or protein name [GenBank protein]).
Taxonomy ID: 1280
Lineage: cellular organisms; Bacteria; Bacillati; Bacillota; Bacilli; Caryophanales; Staphylococcaceae; Staphylococcus
Glycoside Hydrolases (GH) in 12 proteins; GlycosylTransferases (GT) in 22 proteins; Polysaccharide Lyases (PL) in 1 proteins; Carbohydrate Esterases (CE) in 2 proteins; Carbohydrate-Binding Modules (CBM) in 6 proteins

GH1
  CSB78_1089 (BglA) [AWQ76791.1]
  CSB78_1814 (LacG) [AWQ76701.1]
GH13
  CSB78_0906 (TreC) [AWQ76973.1]
  CSB78_2446 (MalA) [AWQ77408.1]
GH32
  CSB78_1972 [AWQ78275.1]
GH73
  CSB78_1365 [AWQ77952.1]
  CSB78_2192 [AWQ76156.1]
  CSB78_0385 (AtL) [AWQ77084.1]
  CSB78_1699 [AWQ78065.1]
GH170
  CSB78_1164 [AWQ76793.1]
GHnc
  CSB78_1440 [AWQ77346.1]
  CSB78_1912 [AWQ76170.1]
GT2
  CSB78_1446 (CrtQ) [AWQ76219.1]
  CSB78_0657 [AWQ76120.1]
  CSB78_0720 [AWQ78049.1]
  CSB78_1342 (PgaC) [AWQ77749.1]
  CSB78_1097 [AWQ76694.1]
GT4
  CSB78_0795 [AWQ76915.1]
  CSB78_1196 [AWQ76902.1]
  CSB78_1223 [AWQ76371.1]
  CSB78_2494 (BshA) [AWQ76966.1]
  CSB78_1193 (fragment) [AWQ77288.1]
  CSB78_0794 [AWQ77481.1]
  CSB78_0402 (fragment) [AWQ78340.1]
  CSB78_1361 (GtfA) [AWQ76273.1]
GT8
  CSB78_1362 (GtfB) [AWQ77018.1]
GT26
  CSB78_0724 [AWQ76843.1]
GT28
  CSB78_0018 (MurG) [AWQ76683.1]
  CSB78_0420 (UgtP) [AWQ77392.1]
GT51
  CSB78_2502 [AWQ78341.1]
  CSB78_2233 [AWQ76198.1]
  CSB78_2055 (MgT) [AWQ76426.1]
GT119
  CSB78_0324 [AWQ78012.1]
  CSB78_1924 [AWQ77144.1]
PL8
  CSB78_1801 [AWQ76486.1]
CE4
  CSB78_1340 (IcaB) [AWQ76967.1]
CE9
  CSB78_0660 (NagA) [AWQ76225.1]
CBM50
  CSB78_1242 (SpA) [AWQ78292.1]
  CSB78_2474 (EbpS) [AWQ77906.1]
  CSB78_0189 [AWQ76503.1]
  CSB78_0608 [AWQ77982.1]
CBM50+CBM50
  CSB78_0696 [AWQ78430.1]
CBM50+CBM50+CBM50
  CSB78_0917 [AWQ77544.1]